Organism: Pseudoalteromonas amylolytica. Proteins placed by automatic annotation (unreviewed entries).

Member: enoyl-[acyl-carrier-protein] reductase (NADH) (EC 1.3.1.9). Genes: BET10_16605 (A0A1S1MNG1)
  a 2,3-saturated acyl-[ACP] + NAD(+) = a (2E)-enoyl-[ACP] + NADH + H(+) [RHEA:10240]
Member: enoyl-[acyl-carrier-protein] reductase (NADH) (EC 1.3.1.9); trans-2-enoyl-CoA reductase (NAD(+)) (EC 1.3.1.44). Genes: fabV (BET10_06660, A0A1S1N0A2)
  a 2,3-saturated acyl-[ACP] + NAD(+) = a (2E)-enoyl-[ACP] + NADH + H(+) [RHEA:10240]
  a 2,3-saturated acyl-CoA + NAD(+) = a (2E)-enoyl-CoA + NADH + H(+) [RHEA:18177]
Member: beta-ketoacyl-[acyl-carrier-protein] synthase III (EC 2.3.1.180). Genes: fabH (BET10_03345, A0A1S1MZ76)
  malonyl-[ACP] + acetyl-CoA + H(+) = 3-oxobutanoyl-[ACP] + CO2 + CoA [RHEA:12080]
Member: 3-hydroxyacyl-[acyl-carrier-protein] dehydratase (EC 4.2.1.59); trans-2-decenoyl-[acyl-carrier-protein] isomerase (EC 5.3.3.14). Genes: fabA (BET10_12035, A0A1S1MWC6)
  a (3R)-hydroxyacyl-[ACP] = a (2E)-enoyl-[ACP] + H2O [RHEA:13097]
  (3R)-hydroxydecanoyl-[ACP] = (2E)-decenoyl-[ACP] + H2O [RHEA:41860]
  (2E)-decenoyl-[ACP] = (3Z)-decenoyl-[ACP] [RHEA:23568]
Member: 3-oxoacyl-[acyl-carrier-protein] reductase (EC 1.1.1.100). Genes: fabG (BET10_10825, A0A1S1MUR6)
  a (3R)-hydroxyacyl-[ACP] + NADP(+) = a 3-oxoacyl-[ACP] + NADPH + H(+) [RHEA:17397]
Member: beta-ketoacyl-[acyl-carrier-protein] synthase I (EC 2.3.1.41). Genes: BET10_09680 (A0A1S1MR91)
  a fatty acyl-[ACP] + malonyl-[ACP] + H(+) = a 3-oxoacyl-[ACP] + holo-[ACP] + CO2 [RHEA:22836]
  (3Z)-decenoyl-[ACP] + malonyl-[ACP] + H(+) = 3-oxo-(5Z)-dodecenoyl-[ACP] + holo-[ACP] + CO2 [RHEA:54940]
Member: beta-ketoacyl-[acyl-carrier-protein] synthase I (EC 2.3.1.41); beta-ketoacyl-[acyl-carrier-protein] synthase II (EC 2.3.1.179). Genes: BET10_10835 (A0A1S1MYR5)
  a fatty acyl-[ACP] + malonyl-[ACP] + H(+) = a 3-oxoacyl-[ACP] + holo-[ACP] + CO2 [RHEA:22836]
  (9Z)-hexadecenoyl-[ACP] + malonyl-[ACP] + H(+) = 3-oxo-(11Z)-octadecenoyl-[ACP] + holo-[ACP] + CO2 [RHEA:55040]
Other members. Genes: BET10_16440 (A0A1S1MSU3), BET10_03705 (A0A1S1MUK6), acpP (BET10_10830, A0A1S1MWC3), BET10_12410 (A0A1S1MXB8)

Pathway: fatty acid biosynthesis (lipid metabolism) in Pseudoalteromonas amylolytica.
